Protoheme biosynthesis in Dokdonella koreensis DS-123

Class: Porphyrin-containing compound metabolism. Proteins placed by automatic annotation (unreviewed entries).

Sub-pathway: protoheme from protoporphyrin-IX
Step 1 of 1: protoporphyrin ferrochelatase (EC 4.98.1.1); coproporphyrin ferrochelatase (EC 4.99.1.9). Genes: hemH (I596_3723, A0A167HAB8)
  heme b + 2 H(+) = protoporphyrin IX + Fe(2+) [RHEA:22584]
  Fe-coproporphyrin III + 2 H(+) = coproporphyrin III + Fe(2+) [RHEA:49572]

Not placed at a step:
Other members. Genes: I596_43 (A0A167G2F5)
